Organism: Geosporobacter subterraneus DSM 17957. Proteins placed by automatic annotation (unreviewed entries).

Sub-pathway: XMP from IMP
Step 1 of 1: IMP dehydrogenase (EC 1.1.1.205). Genes: guaB (SAMN02745975_02796, A0A1M6LX91)
  IMP + NAD(+) + H2O = XMP + NADH + H(+) [RHEA:11708]

Pathway: XMP biosynthesis via de novo pathway (purine metabolism) in Geosporobacter subterraneus DSM 17957.
